Oxidative phosphorylation in Mesobaculum littorinae

Class: Energy metabolism. Proteins placed by automatic annotation (unreviewed entries).

Member: cytochrome-c oxidase (EC 7.1.1.9). Genes: ccoN (EKE94_17610, A0A438ADC9), ccoN (EKE94_17730, A0A438ADE2), ctaD (EKE94_17000, A0A438ADK4), ctaD (EKE94_07465, A0A438AJ67), ctaD (EKE94_08380, A0A438AJW7)
  4 Fe(II)-[cytochrome c] + O2 + 8 H(+)(in) = 4 Fe(III)-[cytochrome c] + 2 H2O + 4 H(+)(out) [RHEA:11436]
Other members. Genes: ccoP (EKE94_17715, A0A438ADE4), ccoP (EKE94_17625, A0A438ADE5)
